Organism: Streptomyces natalensis ATCC 27448. Proteins placed by automatic annotation (unreviewed entries).

Sub-pathway: FAD from FMN
Step 1 of 1: FAD synthase (EC 2.7.7.2); riboflavin kinase (EC 2.7.1.26). Genes: SNA_32310 (A0A0D7CCS7)
  FMN + ATP + H(+) = FAD + diphosphate [RHEA:17237]
  riboflavin + ATP = FMN + ADP + H(+) [RHEA:14357]

Pathway: FAD biosynthesis (cofactor biosynthesis) in Streptomyces natalensis ATCC 27448.
